# Protein homeostasis > ubiquitin-proteasome system > membrane-associated protein degradation > CDC48-NPL4-UFD1 chaperone complex

Organism: Dioscorea dumetorum
Source: MapMan bin assignment (PLAZA 5.0)

Protein homeostasis > ubiquitin-proteasome system > membrane-associated protein degradation > CDC48-NPL4-UFD1 chaperone complex > platform ATPase component CDC48 (5):
- DDU524G0570
- DDU689G0254
- DDU857G0033
- DDU413G0014
- DDU386G0029

Protein homeostasis > ubiquitin-proteasome system > membrane-associated protein degradation > CDC48-NPL4-UFD1 chaperone complex > component UFD1 (4):
- DDU693G0002
- DDU693G0622
- DDU692G0020
- DDU692G0023

Protein homeostasis > ubiquitin-proteasome system > membrane-associated protein degradation > CDC48-NPL4-UFD1 chaperone complex > component NPL4 (1):
DDU256G0174

Identifier: 19.2.4.1
Parent bin: Protein homeostasis > ubiquitin-proteasome system > membrane-associated protein degradation
Child terms with annotated genes: Protein homeostasis > ubiquitin-proteasome system > membrane-associated protein degradation > CDC48-NPL4-UFD1 chaperone complex > platform ATPase component CDC48 (5); Protein homeostasis > ubiquitin-proteasome system > membrane-associated protein degradation > CDC48-NPL4-UFD1 chaperone complex > component UFD1 (4); Protein homeostasis > ubiquitin-proteasome system > membrane-associated protein degradation > CDC48-NPL4-UFD1 chaperone complex > component NPL4 (1)
